EMBL GEMs Chromobacterium haemolyticum DSM 19808: Aromatic Compound degradation
Organism: Chromobacterium haemolyticum DSM 19808
5 reactions and 2 genes.
The model file names no subsystems; reactions are grouped by the subsystem or pathway that their identifiers have in BiGG, VMH, KEGG or MetaCyc, so a group may be only a fragment of its pathway.

reaction | equation | compartment | EC | gene rule | PMID
BSCT: Benzoylsuccinyl-CoA thiolase | CoA + 4 H+ + O-Succinylbenzoyl-CoA <=> Succinyl-CoA + Benzoyl-CoA | cytosol | - | - | -
SUCBZT1: Succinyl:benzoate CoA transferase | 4 H+ + Succinyl-CoA + Benzoate <=> Succinate + Benzoyl-CoA | cytosol | - | - | -
BZDH: Benzaldehyde dehydrogenase | H2O + NAD+ + Benzaldehyde => 2 H+ + NADH + Benzoate | cytosol | 1.2.1.29 | WP_043641571.1 | -
CREStex: P-cresol transport vis diffusion (extra-organism to periplasm) | P-Cresol [periplasm] <=> P-Cresol [extracellular space] | several | - | WP_043639589.1 | -
VNDH_2: VNDH 2 | H2O + NAD+ + 4-Hydroxybenzaldehyde => 4-Hydroxybenzoate + 2 H+ + NADH | cytosol | 1.2.1.64 | WP_043641571.1 | -

Genes: WP_043641571.1, WP_043639589.1